# Cysteine and methionine metabolism - 'Nostoc azollae' 0708
KEGG pathway naz00270
Organism: 'Nostoc azollae' 0708 (Prokaryotes > Bacteria > Cyanobacteriota > Trichormus)
Projected from a reference pathway through KEGG orthologs, so not all of it need apply to this organism.
Only part of this genome's gene assignments is listed here.
Class: Metabolism > Amino acid metabolism

Cysteine biosynthesis, serine => cysteine (module M00021, complete in this genome)
1) L-Serine <=> O-Acetyl-L-serine. L-Serine + Acetyl-CoA <=> O-Acetyl-L-serine + CoA (R00586, EC 2.3.1.30). Catalysed by serine O-acetyltransferase: Aazo_1129.
2) O-Acetyl-L-serine + Hydrogen sulfide => L-Cysteine. O-Acetyl-L-serine + Hydrogen sulfide <=> L-Cysteine + Acetate (R00897, EC 2.5.1.47). Catalysed by cysteine synthase: Aazo_3400, Aazo_3782.

Methionine biosynthesis, aspartate => homoserine => methionine (module M00017, partly present)
1) L-Aspartate => 4-Phospho-L-aspartate. ATP + L-Aspartate <=> ADP + 4-Phospho-L-aspartate (R00480, EC 2.7.2.4). Catalysed by aspartate kinase: Aazo_2221.
2) 4-Phospho-L-aspartate => L-Aspartate 4-semialdehyde. L-Aspartate 4-semialdehyde + Orthophosphate + NADP+ <=> 4-Phospho-L-aspartate + NADPH + H+ (R02291, EC 1.2.1.11). Catalysed by aspartate-semialdehyde dehydrogenase: Aazo_2919.
3) L-Aspartate 4-semialdehyde <=> L-Homoserine. L-Homoserine + NAD+ <=> L-Aspartate 4-semialdehyde + NADH + H+ (R01773, EC 1.1.1.3). Catalysed by homoserine dehydrogenase: Aazo_4841. Alternatively: L-Homoserine + NADP+ <=> L-Aspartate 4-semialdehyde + NADPH + H+ (R01775, EC 1.1.1.3). Catalysed by homoserine dehydrogenase: Aazo_4841.
4) L-Homoserine <=> O-Succinyl-L-homoserine. Reaction R01777.
5) O-Succinyl-L-homoserine => L-Cystathionine. Reaction R03260.
6) From the product of step 3: L-Homoserine => O-Phospho-L-homoserine. ATP + L-Homoserine <=> ADP + O-Phospho-L-homoserine (R01771, EC 2.7.1.39). Catalysed by homoserine kinase: Aazo_2880.
7) O-Phospho-L-homoserine => L-Cystathionine. Reaction R13363.
8) L-Cystathionine => L-Homocysteine. Reaction R01286.
9) L-Homocysteine => L-Methionine. 5-Methyltetrahydrofolate + L-Homocysteine <=> Tetrahydrofolate + L-Methionine (R00946, EC 2.1.1.13). Catalysed by 5-methyltetrahydrofolate--homocysteine methyltransferase: Aazo_1661.

Methionine degradation (module M00035, partly present)
1) L-Methionine => S-Adenosyl-L-methionine. Reaction R00177.
2) S-Adenosyl-L-methionine => S-Adenosyl-L-homocysteine. S-Adenosyl-L-methionine + DNA cytosine <=> S-Adenosyl-L-homocysteine + 5-Methylcytosine in DNA (R04858, EC 2.1.1.37). Catalysed by DNA (cytosine-5)-methyltransferase 1: Aazo_2537, Aazo_3736.
3) S-Adenosyl-L-homocysteine => L-Homocysteine. S-Adenosyl-L-homocysteine + H2O <=> Adenosine + L-Homocysteine (R00192, EC 3.13.2.1). Catalysed by adenosylhomocysteinase: Aazo_0847.
4) L-Serine + L-Homocysteine => L-Cystathionine. Reaction R01290.

Further reactions
5'-Methylthioadenosine => S-Methyl-5-thio-D-ribose 1-phosphate. 5'-Methylthioadenosine + Orthophosphate <=> Adenine + S-Methyl-5-thio-D-ribose 1-phosphate (R01402, EC 2.4.2.28). Catalysed by 5'-methylthioadenosine phosphorylase: Aazo_1576; purine-nucleoside/S-methyl-5'-thioadenosine phosphorylase / adenosine deaminase: Aazo_2759.
S-Methyl-5-thio-D-ribose 1-phosphate <=> S-Methyl-5-thio-D-ribulose 1-phosphate (R04420, EC 5.3.1.23). Catalysed by methylthioribose-1-phosphate isomerase: Aazo_1643.
1,2-Dihydroxy-5-(methylthio)pent-1-en-3-one => 4-Methylthio-2-oxobutanoic acid. 1,2-Dihydroxy-5-(methylthio)pent-1-en-3-one + Oxygen <=> 4-Methylthio-2-oxobutanoic acid + Formate (R07364, EC 1.13.11.54). Catalysed by 1,2-dihydroxy-3-keto-5-methylthiopentene dioxygenase: Aazo_0775.
1,2-Dihydroxy-5-(methylthio)pent-1-en-3-one => 3-(Methylthio)propanoate. 1,2-Dihydroxy-5-(methylthio)pent-1-en-3-one + Oxygen <=> 3-(Methylthio)propanoate + Formate + CO (R07363, EC 1.13.11.53). Catalysed by 1,2-dihydroxy-3-keto-5-methylthiopentene dioxygenase: Aazo_0775.
L-Aspartate 4-semialdehyde => L-Homocysteine. Hydrogen sulfide + L-Aspartate 4-semialdehyde + 2 Reduced ferredoxin + 2 H+ <=> L-Homocysteine + H2O + 2 Oxidized ferredoxin (R12505, EC 2.8.1.16). Catalysed by L-aspartate semialdehyde sulfurtransferase: Aazo_2809; L-aspartate semialdehyde sulfurtransferase ferredoxin: Aazo_3612.
3-Sulfino-L-alanine => 3-Sulfinylpyruvate. 3-Sulfino-L-alanine + 2-Oxoglutarate <=> 3-Sulfinylpyruvate + L-Glutamate (R02619, EC 2.6.1.1). Catalysed by aspartate aminotransferase: Aazo_5177.
Mercaptopyruvate => Pyruvate. Mercaptopyruvate + Thioredoxin <=> Hydrogen sulfide + Pyruvate + Thioredoxin disulfide (R03105, EC 2.8.1.2). Catalysed by thiosulfate/3-mercaptopyruvate sulfurtransferase: Aazo_2346.
L-Cysteine <=> Mercaptopyruvate. L-Cysteine + 2-Oxoglutarate <=> Mercaptopyruvate + Glutamate (R00896, EC 2.6.1.1). Catalysed by aspartate aminotransferase: Aazo_5177.
L-Cysteate <=> 3-Sulfopyruvate. L-Cysteate + 2-Oxoglutarate <=> 3-Sulfopyruvate + L-Glutamate (R02433, EC 2.6.1.1). Catalysed by aspartate aminotransferase: Aazo_5177.
3-Phosphonooxypyruvate <=> 3-Phospho-D-glycerate. 3-Phospho-D-glycerate + NAD+ <=> 3-Phosphonooxypyruvate + NADH + H+ (R01513, EC 1.1.1.95). Catalysed by D-3-phosphoglycerate dehydrogenase / 2-oxoglutarate reductase: Aazo_2156.
O-Phospho-L-serine => L-Cysteine. O-Phospho-L-serine + Hydrogen sulfide <=> L-Cysteine + Orthophosphate (R07274, EC 2.5.1.47). Catalysed by cysteine synthase: Aazo_3400, Aazo_3782.

Modules complete in this genome
Cysteine biosynthesis, serine => cysteine (M00021)
